MapMan bin: Cellular respiration > oxidative phosphorylation > ATP synthase complex > peripheral MF1 subcomplex > subunit beta
Species: Gossypium hirsutum
Database: MapMan bin assignment (PLAZA 5.0)
Identifier: 2.4.6.2.2
Parent bin: Cellular respiration > oxidative phosphorylation > ATP synthase complex > peripheral MF1 subcomplex

Genes assigned to this bin (5):
Gohir.A04G099300, Gohir.A04G099400, Gohir.D01G131700, Gohir.D04G138700, Gohir.D04G138800
